XMP biosynthesis via de novo pathway in Hirundo rustica rustica

Class: Purine metabolism. Proteins placed by automatic annotation (unreviewed entries).

Sub-pathway: XMP from IMP
Step 1 of 1: IMP dehydrogenase (EC 1.1.1.205). Genes: DUI87_33430 (A0A3M0IL99), IMPDH (DUI87_24481, A0A3M0JVG0), IMPDH (DUI87_00096, A0A3M0LCY7)
  IMP + NAD(+) + H2O = XMP + NADH + H(+) [RHEA:11708]
